Gut microbiome atlas model msp_1546: Selenocompound metabolism
Organism: Muribaculaceae bacterium sp4 (metagenomic species pangenome msp_1546)
4 reactions.
The model file names no subsystems; reactions are grouped by the subsystem or pathway that their identifiers have in BiGG, VMH, KEGG or MetaCyc, so a group may be only a fragment of its pathway.

1. O-Succinyl-L-homoserine succinate-lyase (adding cysteine), EC 2.5.1.48
   Selenocysteine + O-Succinylhomoserine ⇌ Succinate + H+ + Selenocystathionine  (cytosol)

2. Selenocystathionine L-homocysteine-lyase (deaminating), EC 4.4.1.8
   H2O + Selenocystathionine → NH3 + Pyruvate + Selenohomocysteine  (cytosol)

3. O-Phosphorylhomoserine succinate-lyase (adding cysteine), EC 2.5.1.48
   Selenocysteine + O-Phosphorylhomoserine ⇌ Phosphate + H+ + Selenocystathionine  (cytosol)

4. Hydrogen selenide:NADP+ oxidoreductase, EC 1.8.1.-
   3 NADPH + 3 H+ + Selenite → 3 H2O + 3 NADP + Selenide  (cytosol)